Glycerophospholipid metabolism - Sphingomonas psychrotolerans
KEGG pathway sphc00564
Organism: Sphingomonas psychrotolerans (Prokaryotes > Bacteria > Alphaproteobacteria > Sphingomonas)
Projected from a reference pathway through KEGG orthologs, so not all of it need apply to this organism.
Class: Metabolism > Lipid metabolism

Phosphatidylethanolamine (PE) biosynthesis, PA => PS => PE (module M00093, complete in this genome)
Step 1: Phosphatidate => CDP-diacylglycerol. CTP + Phosphatidate <=> Diphosphate + CDP-diacylglycerol (R01799, EC 2.7.7.41). Catalysed by phosphatidate cytidylyltransferase: CVN68_05330.
Step 2: CDP-diacylglycerol => Phosphatidylserine. CDP-diacylglycerol + L-Serine <=> CMP + Phosphatidylserine (R01800, EC 2.7.8.8). Catalysed by CDP-diacylglycerol---serine O-phosphatidyltransferase: pssA (CVN68_05365).
Step 3: Phosphatidylserine => Phosphatidylethanolamine. Phosphatidylserine <=> Phosphatidylethanolamine + CO2 (R02055, EC 4.1.1.65). Catalysed by phosphatidylserine decarboxylase: CVN68_05370.

Further reactions
* 1,2-Diacyl-sn-glycerol => Diacylglycerylhomoserine. 1,2-Diacyl-sn-glycerol + S-Adenosyl-L-methionine <=> Diacylglycerylhomoserine + 5'-Methylthioadenosine (R09072). Catalysed by S-adenosylmethionine-diacylglycerol 3-amino-3-carboxypropyl transferase: CVN68_15540.
* Diacylglycerylhomoserine => Diacylglyceryl-N,N,N-trimethylhomoserine. Diacylglycerylhomoserine + 3 S-Adenosyl-L-methionine <=> Diacylglyceryl-N,N,N-trimethylhomoserine + 3 S-Adenosyl-L-homocysteine (R09073). Catalysed by S-adenosylmethionine-diacylgycerolhomoserine-N-methlytransferase: CVN68_15545.
* Phosphatidylcholine => Choline phosphate + 1,2-Diacyl-sn-glycerol. Phosphatidylcholine + H2O <=> 1,2-Diacyl-sn-glycerol + Choline phosphate (R01312, EC 3.1.4.3). Catalysed by phospholipase C: CVN68_02550, CVN68_02685, CVN68_21375.
* Phosphatidylcholine => 1-Acyl-sn-glycero-3-phosphocholine. Phosphatidylcholine + H2O <=> 1-Acyl-sn-glycero-3-phosphocholine + Fatty acid (R01315, EC 3.1.1.4). Catalysed by phospholipase A1/A2: CVN68_13850.
* Phosphatidylcholine => 2-Acyl-sn-glycero-3-phosphocholine. Phosphatidylcholine + H2O <=> 2-Acyl-sn-glycero-3-phosphocholine + Fatty acid (R01316, EC 3.1.1.32). Catalysed by phospholipase A1/A2: CVN68_13850.
* sn-Glycero-3-phosphocholine => sn-Glycerol 3-phosphate + Choline. sn-Glycero-3-phosphocholine + H2O <=> Choline + sn-Glycerol 3-phosphate (R01030, EC 3.1.4.46). Catalysed by glycerophosphoryl diester phosphodiesterase: CVN68_18215.
* sn-Glycerol 3-phosphate <=> Glycerone phosphate. sn-Glycerol 3-phosphate + NAD+ <=> Glycerone phosphate + NADH + H+ (R00842, EC 1.1.1.94). Catalysed by glycerol-3-phosphate dehydrogenase (NAD(P)+): CVN68_15375.
* 1-Acyl-sn-glycerol 3-phosphate => Phosphatidate. Phosphatidate + CoA <=> 1-Acyl-sn-glycerol 3-phosphate + Acyl-CoA (R02241, EC 2.3.1.51). Catalysed by 1-acyl-sn-glycerol-3-phosphate acyltransferase: CVN68_14615.
* sn-Glycerol 3-phosphate <=> Glycerone phosphate. sn-Glycerol 3-phosphate + NADP+ <=> Glycerone phosphate + NADPH + H+ (R00844, EC 1.1.1.94). Catalysed by glycerol-3-phosphate dehydrogenase (NAD(P)+): CVN68_15375.
* sn-Glycerol 3-phosphate <=> Glycerone phosphate. sn-Glycerol 3-phosphate + FAD <=> Glycerone phosphate + FADH2 (R00848, EC 1.1.5.3). Catalysed by glycerol-3-phosphate dehydrogenase: CVN68_09520.
* sn-Glycerol 3-phosphate => 1-Acyl-sn-glycerol 3-phosphate. Acyl phosphate + sn-Glycerol 3-phosphate <=> 1-Acyl-sn-glycerol 3-phosphate + Orthophosphate (R12241, EC 2.3.1.275). Catalysed by acyl phosphate:glycerol-3-phosphate acyltransferase: plsY (CVN68_15565).
* Phosphatidylserine => 2-Acyl-sn-glycero-3-phosphoserine. Phosphatidylserine + H2O <=> 2-Acyl-sn-glycero-3-phosphoserine + Fatty acid (R04034, EC 3.1.1.32). Catalysed by phospholipase A1/A2: CVN68_13850.
* Phosphatidylethanolamine => Ethanolamine phosphate + 1,2-Diacyl-sn-glycerol. Phosphatidylethanolamine + H2O <=> 1,2-Diacyl-sn-glycerol + Ethanolamine phosphate (R02052, EC 3.1.4.3). Catalysed by phospholipase C: CVN68_02550, CVN68_02685, CVN68_21375.
* Phosphatidylethanolamine => 1-Acyl-sn-glycero-3-phosphoethanolamine. Phosphatidylethanolamine + H2O <=> 1-Acyl-sn-glycero-3-phosphoethanolamine + Fatty acid (R02053, EC 3.1.1.4). Catalysed by phospholipase A1/A2: CVN68_13850.
* sn-Glycero-3-phosphoethanolamine => Ethanolamine + sn-Glycerol 3-phosphate. sn-Glycero-3-phosphoethanolamine + H2O <=> Ethanolamine + sn-Glycerol 3-phosphate (R01470, EC 3.1.4.46). Catalysed by glycerophosphoryl diester phosphodiesterase: CVN68_18215.
* Phosphatidylethanolamine => 2-Acyl-sn-glycero-3-phosphoethanolamine. Phosphatidylethanolamine + H2O <=> 2-Acyl-sn-glycero-3-phosphoethanolamine + Fatty acid (R02054, EC 3.1.1.32). Catalysed by phospholipase A1/A2: CVN68_13850.
* 2-Acyl-sn-glycero-3-phosphoethanolamine => Phosphatidylethanolamine. Acyl-[acyl-carrier protein] + 2-Acyl-sn-glycero-3-phosphoethanolamine <=> Acyl-carrier protein + Phosphatidylethanolamine (R04864, EC 2.3.1.40). Catalysed by acyl-[acyl-carrier-protein]-phospholipid O-acyltransferase / long-chain-fatty-acid--[acyl-carrier-protein] ligase: CVN68_11890.
* CDP-diacylglycerol => Phosphatidylglycerophosphate. CDP-diacylglycerol + sn-Glycerol 3-phosphate <=> CMP + Phosphatidylglycerophosphate (R01801, EC 2.7.8.5). Catalysed by CDP-diacylglycerol---glycerol-3-phosphate 3-phosphatidyltransferase: pgsA (CVN68_21205).
* Phosphatidylglycerol => 1,2-Diacyl-sn-glycerol + 1,2-Diacyl-sn-glycerol. Phosphatidylglycerol + H2O <=> 1,2-Diacyl-sn-glycerol + sn-Glycerol 3-phosphate (R02027, EC 3.1.4.3). Catalysed by phospholipase C: CVN68_02550, CVN68_02685, CVN68_21375.
* Phosphatidylglycerol => Cardiolipin. 2 Phosphatidylglycerol <=> Cardiolipin + Glycerol (R07390, EC 2.7.8.-). Catalysed by cardiolipin synthase A/B: CVN68_13935.

Other genes on the map
* CVN68_09720: lysophospholipase [K01048; EC 3.1.1.5]

Compounds on the reference map, across all species
Acyl-CoA; L-Serine; Acetaldehyde; sn-Glycerol 3-phosphate; Glycerone phosphate; Choline; Phosphatidylcholine; Ethanolamine; CDP-diacylglycerol; CDP-choline; Phosphatidylglycerol; Ethanolamine phosphate; Phosphatidylethanolamine; Phosphatidate; CDP-glycerol; CDP-ethanolamine; Choline phosphate; sn-Glycerol 1-phosphate; 1,2-Diacyl-sn-glycerol; sn-Glycero-3-phosphocholine; 1-Acyl-sn-glycerol 3-phosphate; 1-Phosphatidyl-D-myo-inositol; N-Methylethanolamine phosphate; sn-Glycero-3-phosphoethanolamine; Phosphatidyl-N-methylethanolamine; Acetylcholine; Phosphatidylserine; Acylglycerone phosphate; 1-Acylglycerophosphoinositol; L-Serine-phosphoethanolamine; Phosphatidylglycerophosphate; 2-Acyl-sn-glycerol 3-phosphate; 1-Acyl-sn-glycero-3-phosphocholine; 2-Acyl-sn-glycero-3-phosphocholine; Phosphatidyl-N-dimethylethanolamine; 1-Acyl-sn-glycero-3-phosphoethanolamine; 3-(O-Geranylgeranyl)-sn-glycerol 1-phosphate; 2,3-Bis-(O-geranylgeranyl)-sn-glycerol 1-phosphate; 2-Acyl-sn-glycero-3-phosphoethanolamine; 2-Acyl-sn-glycero-3-phosphoserine; Aminoacyl-phosphatidylglycerol; Cardiolipin; Triethanolamine; Diethanolamine; Phosphodimethylethanolamine; CDP-2,3-bis-(O-geranylgeranyl)-sn-glycerol; 1-Acyl-sn-glycero-3-phosphoserine; 1-Acyl-sn-glycero-3-phosphoglycerol; Monolysocardiolipin; Diacylglycerylhomoserine; Diacylglyceryl-N,N,N-trimethylhomoserine; 2,3-Bis-(O-geranylgeranyl)-sn-glycero-1-phospho-L-serine; 2,3-Bis-(O-phytanyl)-sn-glycerol 1-phosphate; Heptaprenylglyceryl phosphate; Heptaprenylglycerol; Diacetylheptaprenylglycerol

Modules complete in this genome
* Phosphatidylethanolamine (PE) biosynthesis, PA => PS => PE (M00093)

Related pathways
* Glycolysis / Gluconeogenesis; Glycine, serine and threonine metabolism; Glycerolipid metabolism; Inositol phosphate metabolism; Ether lipid metabolism; Pyruvate metabolism
